One CAZy family.
Mechanism: Retaining a
Clan: GH-T
3D Structure Status: ( β / α ) 7 barrel
Catalytic Nucleophile/Base: Glu
Catalytic Proton Donor: Asp

Activities (name, then the residues and bonds around the reacting bond, then the reactant):
EC 3.2.1.1: amylose endo-a-1,4-glucosidase aDGlcp 1,4 aDGlcp 1,4 aDGlcp 1,4 aDGlcp H2O
EC 2.4.1.18: 1,4-a-glucan branching enzyme aDGlcp 1,4 aDGlcp 1,6 aDGlcp 1,4 aDGlcp a-1,4-aDGlcp
Characterized enzymes:
α-amylase (MJ1611), EC 3.2.1.1 - Methanocaldococcus jannaschii DSM 2661; GenBank AAB99631.1; UniProt Q59006
dual α-amylase / glycogen-branching enzyme (AmyA; Saci_1200), EC 3.2.1.1, 2.4.1.18 - Sulfolobus acidocaldarius DSM 639; GenBank AAY80547.1; UniProt Q4J9I4
α-amylase (Amy2; persiAmy2), EC 3.2.1.1 - uncultured bacterium; GenBank QJT73070.1; UniProt A0A7D3P4A5

This is Glycoside Hydrolase family GH57_3.